Organism: Erithacus rubecula. Proteins placed by automatic annotation (unreviewed entries).

Sub-pathway: D-glyceraldehyde 3-phosphate and glycerone phosphate from D-glucose
Step 1 of 4: hexokinase (EC 2.7.1.1); glucokinase (EC 2.7.1.2). Genes: Hk2 (ERIRUB_R07916, A0A7K7G5V9), Hk1 (ERIRUB_R01905, A0A7K7G8K7)
  D-glucose + ATP = D-glucose 6-phosphate + ADP + H(+) [RHEA:17825]
  a D-hexose + ATP = a D-hexose 6-phosphate + ADP + H(+) [RHEA:22740]
  D-fructose + ATP = D-fructose 6-phosphate + ADP + H(+) [RHEA:16125]
Step 1 of 4: hexokinase (EC 2.7.1.1); glucokinase (EC 2.7.1.2); mannokinase (EC 2.7.1.7). Genes: Gck (ERIRUB_R07919, A0A7K7G6D0), Hk3 (ERIRUB_R02875, A0A7K7GZD7)
  D-glucose + ATP = D-glucose 6-phosphate + ADP + H(+) [RHEA:17825]
  a D-hexose + ATP = a D-hexose 6-phosphate + ADP + H(+) [RHEA:22740]
  D-fructose + ATP = D-fructose 6-phosphate + ADP + H(+) [RHEA:16125]
  D-mannose + ATP = D-mannose 6-phosphate + ADP + H(+) [RHEA:11028]
Step 2 of 4: glucose-6-phosphate isomerase (EC 5.3.1.9). Genes: Gpi (ERIRUB_R09897, A0A7K7GD94)
  alpha-D-glucose 6-phosphate = beta-D-fructose 6-phosphate [RHEA:11816]
Step 3 of 4: 6-phosphofructokinase (EC 2.7.1.11). Genes: Pfkp (ERIRUB_R04435, A0A7K7GCV4), Pfkm_0 (ERIRUB_R01264, A0A7K7GNP9), Pfkm_1 (ERIRUB_R03716, A0A7K7GV12), Pfkl (ERIRUB_R04520, A0A7K7H1Y2)
  beta-D-fructose 6-phosphate + ATP = beta-D-fructose 1,6-bisphosphate + ADP + H(+) [RHEA:16109]
Step 4 of 4: fructose-bisphosphate aldolase (EC 4.1.2.13). Genes: Aldoc (ERIRUB_R10495, A0A7K7G6U7), Aldob (ERIRUB_R09820, A0A7K7GIC7)
  beta-D-fructose 1,6-bisphosphate = D-glyceraldehyde 3-phosphate + dihydroxyacetone phosphate [RHEA:14729]

Sub-pathway: pyruvate from D-glyceraldehyde 3-phosphate
Step 1 of 5: glyceraldehyde-3-phosphate dehydrogenase (phosphorylating) (EC 1.2.1.12); glyceraldehyde-3-phosphate dehydrogenase (NAD(P)(+)) (phosphorylating) (EC 1.2.1.59). Genes: Gapdh (ERIRUB_R04958, A0A7K7G685)
  D-glyceraldehyde 3-phosphate + phosphate + NAD(+) = (2R)-3-phospho-glyceroyl phosphate + NADH + H(+) [RHEA:10300]
  S-nitroso-L-cysteinyl-[GAPDH] + L-cysteinyl-[protein] = L-cysteinyl-[GAPDH] + S-nitroso-L-cysteinyl-[protein] [RHEA:66684]
Step 2 of 5: phosphoglycerate kinase (EC 2.7.2.3). Genes: Pgk (ERIRUB_R07475, A0A7K7GIZ5)
  (2R)-3-phosphoglycerate + ATP = (2R)-3-phospho-glyceroyl phosphate + ADP [RHEA:14801]
Step 4 of 5: phosphopyruvate hydratase (EC 4.2.1.11). Genes: Eno4 (ERIRUB_R04064, A0A7K7G3C4), Eno1 (ERIRUB_R05176, A0A7K7G8H0)
  (2R)-2-phosphoglycerate = phosphoenolpyruvate + H2O [RHEA:10164]
Step 5 of 5: pyruvate kinase (EC 2.7.1.40). Genes: Pkm (ERIRUB_R07135, A0A7K7GJN7)
  pyruvate + ATP = phosphoenolpyruvate + ADP + H(+) [RHEA:18157]

Not placed at a step:
Other members. Genes: Eno2 (ERIRUB_R04945, A0A7K7G5N0)

Pathway: glycolysis (carbohydrate degradation) in Erithacus rubecula.
